Prephenate biosynthesis in Thielaviopsis punctulata

Class: Metabolic intermediate biosynthesis. Proteins placed by automatic annotation (unreviewed entries).

Sub-pathway: prephenate from chorismate
Step 1 of 1: chorismate mutase (EC 5.4.99.5). Genes: TD95_002826 (A0A0F4ZF91)
  chorismate = prephenate [RHEA:13897]
